AGORA2 Pantoea agglomerans 190: genome-scale metabolic model of Pantoea agglomerans 190 (version 2.01)
AGORA2 reconstructs the metabolism of human-associated microbes: drafts from KBase/ModelSEED refined with the DEMETER pipeline (Heinken et al. 2023, PMID 36658342).

The model has 1713 reactions, 1435 metabolites and 817 genes. Metabolites by compartment: cytoplasm 1101, extracellular 167, periplasm 167.
Reactions are grouped by the subsystem they have in other AGORA2 strains.

Subsystems (reactions, genes):
- Transport, periplasmatic: 369, 0
- Glycerophospholipid metabolism: 189, 26
- Exchange/demand reaction: 178, 101
- Fatty acid synthesis: 119, 15
- Nucleotide interconversion: 68, 46
- Glycolysis/gluconeogenesis: 35, 43
- Cell wall biosynthesis: 35, 20
- Arginine and proline metabolism: 31, 36
- Lipopolysaccharide biosynthesis: 30, 22
- Pentose phosphate pathway: 29, 35
- Valine, leucine, and isoleucine metabolism: 27, 23
- Citric acid cycle: 24, 20
- Methionine and cysteine metabolism: 24, 22
- Pyruvate metabolism: 24, 34
- Glycine, serine, alanine, and threonine metabolism: 23, 26
- Pyrimidine synthesis: 23, 20
- Folate metabolism: 21, 16
- Respiration: 20, 8
- Starch and sucrose metabolism: 19, 15
- Ubiquinone and other terpenoid-quinone biosynthesis: 18, 9
- Peptide metabolism: 18, 7
- NAD metabolism: 18, 14
- Terpenoid backbone biosynthesis: 18, 10
- Histidine metabolism: 17, 18
- Aminosugar metabolism: 14, 13
- Glyoxylate and dicarboxylate metabolism: 14, 19
- Vitamin B6 metabolism: 13, 12
- Purine catabolism: 13, 15
- Pentose and glucuronate interconversions: 13, 12
- Purine synthesis: 13, 12
- Vitamin B2 metabolism: 13, 12
- Phenylalanine metabolism: 13, 17
- Pyrimidine catabolism: 12, 7
- Fructose and mannose metabolism: 12, 13
- Vitamin B12 metabolism: 11, 6
- CoA synthesis: 11, 11
- Thiamine metabolism: 11, 10
- Inositol phosphate metabolism: 9, 12
- Butanoate metabolism: 9, 10
- Glutamate metabolism: 9, 9
- Tryptophan metabolism: 9, 9
- Alanine and aspartate metabolism: 9, 19
- Heme synthesis: 9, 9
- Lysine metabolism: 9, 9
- Glutathione metabolism: 8, 14
- Fatty acid oxidation: 8, 7
- Galactose metabolism: 8, 10
- Urea cycle: 7, 6
- Biotin metabolism: 7, 11
- Sulfur metabolism: 7, 11
- Ascorbate and aldarate metabolism: 5, 3
- Propanoate metabolism: 5, 7
- Unassigned: 5, 3
- Tyrosine metabolism: 4, 15
- Beta-alanine metabolism: 4, 4
- Nucleotide salvage pathway: 4, 4
- Others: 4, 8
- Cholesterol metabolism: 4, 4
- Benzoate degradation: 3, 4
- Naphthalene degradation: 3, 1
- ROS detoxification: 3, 6
- Polycyclic aromatic hydrocarbon degradation: 2, 1
- Biosynthesis of siderophore group nonribosomal peptides: 2, 5
- Nucleotide sugar metabolism: 2, 4
- tRNA Charging: 2, 2
- Drug metabolism: 2, 0
- Nitrogen metabolism: 2, 1
- Carbon fixation pathways in prokaryotes: 1, 2
- Aminobenzoate degradation: 1, 1
- Transport, extracellular: 1, 0
- Tetrahydrobiopterin metabolism: 1, 1
- Miscellaneous: 1, 4
- Squalene and cholesterol synthesis: 1, 1
- Oxidative phosphorylation: 1, 1
- Lipoate metabolism: 1, 2
- Reactions with no subsystem: 1, 0